One subsystem of Minicystis-rosea (paromita98/RECONSTRUCTION-OF-GENOME-SCALE-METABOLIC-MODEL), a genome-scale metabolic model of Minicystis rosea: 3 reactions and 1 gene.

1. Isopentenyl-diphosphate delta3-delta2-isomerase, EC 5.3.3.2
   Isopentenyldiphosphate <-> DMAPP  (cytosol)
   Genes: NZ_CP016211_1_14547627_14548490
   KEGG R01123; MetaNetX MNXR100796

2. 1-Deoxy-D-xylulose-5-phosphate pyruvate-lyase (carboxylating), EC 2.2.1.7, 4.1.3.37
   Pyruvate + H+ + Glyceraldehyde3-phosphate -> CO2 + 1-deoxy-D-xylulose5-phosphate  (cytosol)
   KEGG R05636; MetaNetX MNXR97831

3. Isopentenyl phosphate isomerase, EC 5.3.3.2
   Isopentenyl phosphate <-> DMAP  (cytosol)
   Genes: NZ_CP016211_1_14547627_14548490

Subsystem: methylerythritol phosphate pathway II